YL32 (AGStecher/OMM12-Resource): L-homoserine biosynthesis
Organism: Enterocloster clostridioformis
4 reactions and 3 genes.

1. ATP:L-aspartate 4-phosphotransferase, EC 2.7.2.4
   ATP + L-Aspartate <-> ADP + 4-Phospho-L-aspartate  (cytosol)
   Genes: QQQ98838_1
   KEGG R00480; MetaNetX MNXR96085

2. L-Aspartate-4-semialdehyde:NADP+ oxidoreductase (phosphorylating), EC 1.2.1.11
   Phosphate + NADP + L-Aspartate4-semialdehyde <-> H+ + NADPH + 4-Phospho-L-aspartate  (cytosol)
   Genes: QQR00516_1
   KEGG R02291; MetaNetX MNXR96039

3. L-Homoserine:NAD+ oxidoreductase, EC 1.1.1.3
   H+ + NADH + L-Aspartate4-semialdehyde -> NAD + L-Homoserine  (cytosol)
   Genes: QQR02969_1
   KEGG R01773; MetaNetX MNXR100735

4. L-Homoserine:NADP+ oxidoreductase, EC 1.1.1.3
   H+ + NADPH + L-Aspartate4-semialdehyde -> NADP + L-Homoserine  (cytosol)
   Genes: QQR02969_1
   KEGG R01775; MetaNetX MNXR100734